dTMP de novo biosynthesis (mitochondrial)

Organism: Medicago truncatula
Source: MtruncatulaCyc table of 20230103 (computationally predicted pathway/genome database)

Identifier: PWY66-385
Pathway class: Nucleoside and Nucleotide Biosynthesis
Evidence in the reference record: computational

Steps:
1. a 7,8-dihydrofolate + NADPH + H+ => a tetrahydrofolate + NADP+ (EC 1.5.1.3; DIHYDROFOLATEREDUCT-RXN)
   enzyme: dihydrofolate reductase, encoded by MtrunA17_Chr3g0144881, MtrunA17_Chr4g0035311, MtrunA17_Chr5g0427111, MtrunA17_Chr6g0455091, MtrunA17_Chr7g0254691
   follows step 3
2. L-serine + a tetrahydrofolate <=> glycine + a 5,10-methylenetetrahydrofolate + H2O (EC 2.1.2.1; GLYOHMETRANS-RXN)
   enzyme: 5,10-methylenetetrahydrofolate:glycine hydroxymethyltransferase, encoded by MtrunA17_Chr1g0184621, MtrunA17_Chr1g0186271, MtrunA17_Chr2g0277581, MtrunA17_Chr2g0285171, MtrunA17_Chr3g0115291, MtrunA17_Chr3g0121851, MtrunA17_Chr5g0411661, MtrunA17_Chr5g0428001, MtrunA17_Chr7g0268941, MtrunA17_Chr7g0268951, MtrunA17_Chr8g0378091
3. a 5,10-methylenetetrahydrofolate + dUMP => dTMP + a 7,8-dihydrofolate (EC 2.1.1.45; THYMIDYLATESYN-RXN)
   enzyme: thymidylate synthase, encoded by MtrunA17_Chr3g0144881, MtrunA17_Chr4g0018181, MtrunA17_Chr4g0035311, MtrunA17_Chr6g0455091

Genes (17): MtrunA17_Chr3g0144881, MtrunA17_Chr4g0035311, MtrunA17_Chr5g0427111, MtrunA17_Chr6g0455091, MtrunA17_Chr7g0254691, MtrunA17_Chr1g0184621, MtrunA17_Chr1g0186271, MtrunA17_Chr2g0277581, MtrunA17_Chr2g0285171, MtrunA17_Chr3g0115291, MtrunA17_Chr3g0121851, MtrunA17_Chr5g0411661, MtrunA17_Chr5g0428001, MtrunA17_Chr7g0268941, MtrunA17_Chr7g0268951, MtrunA17_Chr8g0378091, MtrunA17_Chr4g0018181
